# RNA processing > pre-mRNA splicing > spliceosome-associated non-snRNP factor activities > splicing factor (RSZ32/33)

Organism: Spirodela polyrhiza
Source: MapMan bin assignment (PLAZA 5.0)

Genes assigned to this bin (2):
- Spipo23G0026000
- Spipo23G0028700

Identifier: 16.2.6.5
Parent bin: RNA processing > pre-mRNA splicing > spliceosome-associated non-snRNP factor activities
